GDP-alpha-D-mannose biosynthesis in Escovopsis weberi

Class: Nucleotide-sugar biosynthesis. Proteins placed by automatic annotation (unreviewed entries).

Sub-pathway: alpha-D-mannose 1-phosphate from D-fructose 6-phosphate
Step 1 of 2: mannose-6-phosphate isomerase (EC 5.3.1.8). Genes: ESCO_003439 (A0A0N0RU74)
  D-mannose 6-phosphate = D-fructose 6-phosphate [RHEA:12356]
Step 2 of 2: phosphomannomutase (EC 5.4.2.8). Genes: ESCO_000826 (A0A0M8N1S6)
  alpha-D-mannose 1-phosphate = D-mannose 6-phosphate [RHEA:11140]

Sub-pathway: GDP-alpha-D-mannose from alpha-D-mannose 1-phosphate (GTP route)
Step 1 of 1: mannose-1-phosphate guanylyltransferase (EC 2.7.7.13). Genes: ESCO_005690 (A0A0M9VUN6)
  alpha-D-mannose 1-phosphate + GTP + H(+) = GDP-alpha-D-mannose + diphosphate [RHEA:15229]
